Organism: Zea mays M37W
Source: MaizeGDB_E2P2_M37W E2P2 pathway table (computationally predicted pathway/genome database)

Reactions in order:
1. 2 L-arginine + 3 NADPH + H+ + 4 dioxygen => 2 L-citrulline + 2 nitric oxide + 3 NADP+ + 4 H2O (EC 1.14.13.39)
   enzyme: nitric-oxide synthase (NADPH), encoded by Zm00032ab202530, Zm00032ab217180, Zm00032ab324970
   follows step 3
2. L-aspartate + L-citrulline + ATP => H+ + L-arginino-succinate + diphosphate + AMP (EC 6.3.4.5)
   enzyme: argininosuccinate synthase, encoded by Zm00032ab430220
3. L-arginino-succinate => L-arginine + fumarate (EC 4.3.2.1)
   enzyme: argininosuccinate lyase, encoded by Zm00032ab413230

Genes (5): Zm00032ab202530, Zm00032ab217180, Zm00032ab324970, Zm00032ab430220, Zm00032ab413230

This is the pathway nitric oxide biosynthesis II (mammals)

Identifier: PWY-4983
Synonyms: L-citrulline-NO cycle; L-citrulline-nitric oxide cycle
Pathway class: L-arginine Degradation; Nitric Oxide Biosynthesis; L-arginine Biosynthesis
Evidence in the reference record: computational

Summary (from the reference record of this pathway):
General background: The metabolism of L-arginine comprises various pathways that overlap and interconnect with each other such as the arginine biosynthesis II (acetyl cycle), urea cycle and the citrulline-nitric oxide cycle (this pathway). Nitric oxide (NO), the main product of this cycle, has been established for some time as a unique type of biological messenger in animal cells [PMID 17513437]. Moreover, also plants have been shown to produce NO in a variety of biochemical and chemical processes. NO has been reported to play an important role in signal transduction pathways and is included in such vital physiological responses as modulation of hormonal, wounding and defense responses, and regulation of cell death [PMID 11286923] [PMID 15231269]. About the pathway: The biosynthesis of NO in both plants and animals is primarily catalyzed by nitric oxide synthase (NOS). The debate whether or not NOS exists and operates in plants is ongoing. However, a nitric oxide synthase (AtNOS1) producing NO while converting L-arginine to citrulline has been identified and partially characterized in Arabidopsis thaliana [PMID 14526079]. Nevertheless, the controversies about the enzyme [PMID 17030145] demands further investigation to shed light on biosynthesis and regulation of NO production in plants. Argininosuccinate synthetase (ASS, EC 6.3.4.5) catalyses the condensation of citrulline and aspartate to form argininosuccinate, the immediate precursor of arginine. This enzyme has not yet been identified in Arabidopsis thaliana but the presence of argininosuccinate in Arabidopsis substantiates the existence of the reaction. The final step, the reversible conversion of argininosuccinate to arginate and fumarate catalyzed by the argininosuccinate lyase has been demonstrated in Arabidopsis; the enzyme was partially purified and characterized from Arabidopsis leaves [PMID 17651442]. This enzyme, together with argininosuccinate synthetase is also constituent of the arginine biosynthesis and the urea cycle indicating the complex regulation of these pathways in plants.
